L-alanine degradation via dehydrogenase pathway in Couchioplanes caeruleus subsp. caeruleus

Class: Amino-acid degradation. Proteins placed by automatic annotation (unreviewed entries).

Sub-pathway: NH(3) and pyruvate from L-alanine
Step 1 of 1: alanine dehydrogenase (EC 1.4.1.1). Genes: BG844_16635 (A0A1K0FKA4)
  L-alanine + NAD(+) + H2O = pyruvate + NH4(+) + NADH + H(+) [RHEA:18405]
